L-lysine degradation via saccharopine pathway in Pectobacterium fontis

Class: Amino-acid degradation. Proteins placed by automatic annotation (unreviewed entries).

Sub-pathway: glutaryl-CoA from L-lysine
Step 6 of 6: dihydrolipoyllysine-residue succinyltransferase (EC 2.3.1.61). Genes: OI69_07985 (A0A7V8IJN6)
  N(6)-[(R)-dihydrolipoyl]-L-lysyl-[protein] + succinyl-CoA = N(6)-[(R)-S(8)-succinyldihydrolipoyl]-L-lysyl-[protein] + CoA [RHEA:15213]
